MapMan bin: Coenzyme metabolism > tetrapyrrol biosynthesis > 5-aminolevulinic acid formation > glutamyl-tRNA reductase regulation
Species: Ceratophyllum demersum
Database: MapMan bin assignment (PLAZA 5.0)
Identifier: 7.12.1.3
Parent bin: Coenzyme metabolism > tetrapyrrol biosynthesis > 5-aminolevulinic acid formation
Child terms with annotated genes: Coenzyme metabolism > tetrapyrrol biosynthesis > 5-aminolevulinic acid formation > glutamyl-tRNA reductase regulation > regulatory factor (FLU) (3); Coenzyme metabolism > tetrapyrrol biosynthesis > 5-aminolevulinic acid formation > glutamyl-tRNA reductase regulation > regulatory factor (GluTRBP) (2)

Coenzyme metabolism > tetrapyrrol biosynthesis > 5-aminolevulinic acid formation > glutamyl-tRNA reductase regulation > regulatory factor (FLU) (3):
CDE04G0878, CDE05G2024, CDE05G2107

Coenzyme metabolism > tetrapyrrol biosynthesis > 5-aminolevulinic acid formation > glutamyl-tRNA reductase regulation > regulatory factor (GluTRBP) (2):
- CDE02G1684
- CDE05G1859
